MapMan bin: Nucleotide metabolism > pyrimidines > catabolism > pseudouridine catabolic pathway > pseudouridine monophosphate glycosylase (PUMY)
Species: Trifolium pratense
Database: MapMan bin assignment (PLAZA 5.0)
Identifier: 6.2.4.7.2
Parent bin: Nucleotide metabolism > pyrimidines > catabolism > pseudouridine catabolic pathway

Genes assigned to this bin (1):
- TPR.G34160
